Organism: Gammaproteobacteria bacterium LSUCC0057. Proteins placed by automatic annotation (unreviewed entries).

Sub-pathway: succinyl-CoA from propanoyl-CoA
Step 1 of 3: propionyl-CoA carboxylase (EC 6.4.1.3); biotin carboxylase (EC 6.3.4.14). Genes: E3W66_00715 (A0A4Y8UI70)
  propanoyl-CoA + hydrogencarbonate + ATP = (S)-methylmalonyl-CoA + ADP + phosphate + H(+) [RHEA:23720]
  N(6)-biotinyl-L-lysyl-[protein] + hydrogencarbonate + ATP = N(6)-carboxybiotinyl-L-lysyl-[protein] + ADP + phosphate + H(+) [RHEA:13501]

Pathway: propanoyl-CoA degradation (metabolic intermediate metabolism) in Gammaproteobacteria bacterium LSUCC0057.
